Glycerophospholipid metabolism in Olivibacter domesticus

Class: Membrane lipid metabolism. Proteins placed by automatic annotation (unreviewed entries).

Member: glycerol-3-phosphate dehydrogenase [NAD(P)(+)] (EC 1.1.1.94); glycerol-3-phosphate dehydrogenase (NAD(+)) (EC 1.1.1.8). Genes: gpsA (SAMN05661044_01580, A0A1H7L9I0)
  sn-glycerol 3-phosphate + NAD(+) = dihydroxyacetone phosphate + NADH + H(+) [RHEA:11092]
  sn-glycerol 3-phosphate + NADP(+) = dihydroxyacetone phosphate + NADPH + H(+) [RHEA:11096]
